Aromatic amino acid biosynthesis in Aquibium microcysteis NIBR3

Genome GCF_014495845.1 (Alphaproteobacteria); 17 of 23 orthologous groups present.

- AroG2, 3-deoxy-D-arabino-heptulosonate 7-phosphate (DAHP) synthase (COG3200; EC 2.5.1.54): IAI54_RS08660 (WP_187971962.1, 459 aa)
  D-erythrose 4-phosphate + phosphoenolpyruvate + H2O = 7-phospho-2-dehydro-3-deoxy-D-arabino-heptonate + phosphate
- AroB, 3-dehydroquinate synthetase (COG0337; EC 4.2.3.4): IAI54_RS22200 (WP_235679140.1, 374 aa)
  7-phospho-2-dehydro-3-deoxy-D-arabino-heptonate = 3-dehydroquinate + phosphate
- AroQ, 3-dehydroquinate dehydratase (COG0757; EC 4.2.1.10): IAI54_RS00475 (WP_187970513.1, 146 aa), IAI54_RS24060 (WP_187969584.1, 166 aa)
  3-dehydroquinate = 3-dehydroshikimate + H2O
- AroE, Shikimate 5-dehydrogenase (COG0169; EC 1.1.1.25): IAI54_RS20535 (WP_187968957.1, 281 aa), IAI54_RS23970 (WP_187969567.1, 303 aa), IAI54_RS28660 (WP_187970407.1, 285 aa)
  shikimate + NADP(+) = 3-dehydroshikimate + NADPH + H(+)
- AroK, Shikimate kinase (COG0703; EC 2.7.1.71): IAI54_RS09855 (WP_187972174.1, 319 aa), IAI54_RS22195 (WP_187969247.1, 202 aa)
  shikimate + ATP = 3-phosphoshikimate + ADP + H(+)
- AroA, 5-enolpyruvylshikimate-3-phosphate synthase (COG0128; EC 2.5.1.19): IAI54_RS08245 (WP_187971887.1, 419 aa)
  3-phosphoshikimate + phosphoenolpyruvate = 5-O-(1-carboxyvinyl)-3-phosphoshikimate + phosphate
- AroC, Chorismate synthase (COG0082; EC 4.2.3.5): IAI54_RS26250 (WP_187969977.1, 367 aa)
  5-O-(1-carboxyvinyl)-3-phosphoshikimate = chorismate + phosphate
- PheA, Chorismate mutase (COG1605; EC 5.4.99.5): IAI54_RS18675 (WP_187968621.1, 118 aa)
  chorismate = prephenate
- PheA2, Prephenate dehydratase (COG0077; EC 4.2.1.51): IAI54_RS20780 (WP_187969000.1, 292 aa)
  prephenate + H(+) = 3-phenylpyruvate + CO2 + H2O
- TyrA, Prephenate dehydrogenase (COG0287; EC 1.3.1.12): IAI54_RS22310 (WP_187969268.1, 311 aa)
  prephenate + NAD(+) = 3-(4-hydroxyphenyl)pyruvate + CO2 + NADH
- TrpE, Anthranilate/para-aminobenzoate synthases component I (COG0147): IAI54_RS11700 (WP_187972501.1, 729 aa)
- PabA, Anthranilate/para-aminobenzoate synthase component II (glutamine amidotransferase) (COG0512): IAI54_RS11700 (WP_187972501.1, 729 aa)
- TrpD, Anthranilate phosphoribosyltransferase glycosyltransferase domain (COG0547; EC 2.4.2.18): IAI54_RS07490 (WP_187971748.1, 340 aa)
  N-(5-phospho-beta-D-ribosyl)anthranilate + diphosphate = 5-phospho-alpha-D-ribose 1-diphosphate + anthranilate
- TrpF, Phosphoribosylanthranilate isomerase (COG0135; EC 5.3.1.24): IAI54_RS24525 (WP_187969668.1, 213 aa)
  N-(5-phospho-beta-D-ribosyl)anthranilate = 1-(2-carboxyphenylamino)-1-deoxy-D-ribulose 5-phosphate
- TrpC, Indole-3-glycerol phosphate synthase (COG0134; EC 4.1.1.48): IAI54_RS07495 (WP_187971749.1, 272 aa)
  1-(2-carboxyphenylamino)-1-deoxy-D-ribulose 5-phosphate + H(+) = (1S,2R)-1-C-(indol-3-yl)glycerol 3-phosphate + CO2 + H2O
- TrpA, Tryptophan synthase alpha chain (COG0159; EC 4.2.1.20): IAI54_RS24545 (WP_187969672.1, 280 aa)
  (1S,2R)-1-C-(indol-3-yl)glycerol 3-phosphate + L-serine = D-glyceraldehyde 3-phosphate + L-tryptophan + H2O
- TrpB, Tryptophan synthase beta chain (COG0133; EC 4.2.1.20): IAI54_RS24530 (WP_187969669.1, 406 aa)
  (1S,2R)-1-C-(indol-3-yl)glycerol 3-phosphate + L-serine = D-glyceraldehyde 3-phosphate + L-tryptophan + H2O
Not found in this genome: AroGA (COG2876), AroG1 (COG0722), AroD (COG0710), AroK2 (COG1685), AroH (COG4401), TrpB2 (COG1350)
